Peroxisomal fatty acid beta-oxidation in Rhizophagus irregularis DAOM 181602=DAOM 197198

Class: Lipid metabolism. Proteins placed by automatic annotation (unreviewed entries).

Member: acyl-CoA oxidase (EC 1.3.3.6). Genes: GLOIN_2v1634726 (U9T0T8), GLOIN_2v1521292 (U9TBZ3), GLOIN_2v1551891 (U9TY99), GLOIN_2v1629159 (A0A2H5T3P1), GLOIN_2v1757685 (A0A2P4PC06)
  a 2,3-saturated acyl-CoA + O2 = a (2E)-enoyl-CoA + H2O2 [RHEA:38959]
